One subsystem of EMBL GEMs Thermobrachium celere DSM 8682, a genome-scale metabolic model of Thermobrachium celere DSM 8682: 36 reactions and 13 genes.
The model file names no subsystems; reactions are grouped by the subsystem or pathway that their identifiers have in BiGG, VMH, KEGG or MetaCyc, so a group may be only a fragment of its pathway.

1. Acetyl-CoA C-acetyltransferase, EC 2.3.1.9
   2 Acetyl-CoA <=> Acetoacetyl-CoA + CoA  (cytosol)
   Genes: WP_018660352.1 or WP_018663074.1

2. 3-hydroxyacyl-CoA dehydrogenase (acetoacetyl-CoA), EC 1.1.1.35
   Acetoacetyl-CoA + H+ + NADH <=> (S)-3-Hydroxybutanoyl-CoA + NAD+  (cytosol)
   Genes: WP_040683809.1

3. 3-hydroxyacyl-CoA dehydratase (3-hydroxybutanoyl-CoA), EC 4.2.1.55
   (S)-3-Hydroxybutanoyl-CoA <=> Crotonoyl-CoA + H2O  (cytosol)
   Genes: WP_018663532.1

4. Acyl-CoA dehydrogenase (butanoyl-CoA), EC 1.3.99.3
   Butanoyl-CoA + FAD <=> Crotonoyl-CoA + FADH2  (cytosol)

5. 3-hydroxyacyl-CoA dehydrogenase (acetoacetyl-CoA), EC 1.1.1.35
   (S)-3-Hydroxybutanoyl-CoA + NAD+ => Acetoacetyl-CoA + H+ + NADH  (cytosol)
   Genes: WP_018661297.1

6. Acetyl-CoA C-acyltransferase (butanoyl-CoA) (r), EC 2.3.1.9
   Acetyl-CoA + Butanoyl-CoA <=> 3-Oxohexanoyl-CoA + CoA  (cytosol)
   Genes: WP_018660352.1

7. 3-hydroxyacyl-CoA dehydrogenase (3-oxohexanoyl-CoA), EC 1.1.1.35
   3-Oxohexanoyl-CoA + H+ + NADH <=> (S)-3-Hydroxyhexanoyl-CoA + NAD+  (cytosol)
   Genes: WP_040683809.1

8. 3-hydroxyacyl-CoA dehydratase (3-hydroxyhexanoyl-CoA), EC 4.2.1.74
   (S)-3-Hydroxyhexanoyl-CoA <=> H2O + Trans-Hex-2-enoyl-CoA  (cytosol)
   Genes: WP_018663532.1

9. 3-hydroxyacyl-CoA dehydrogenase (3-oxohexanoyl-CoA), EC 1.1.1.35
   (S)-3-Hydroxyhexanoyl-CoA + NAD+ => 3-Oxohexanoyl-CoA + H+ + NADH  (cytosol)
   Genes: WP_018661297.1

10. Acetyl-CoA C-acyltransferase (hexanoyl-CoA) (r), EC 2.3.1.9
   Acetyl-CoA + Hexanoyl-CoA (n-C6:0CoA) <=> 3-Oxooctanoyl-CoA + CoA  (cytosol)

11. 3-hydroxyacyl-CoA dehydrogenase (3-oxooctanoyl-CoA), EC 1.1.1.35
   3-Oxooctanoyl-CoA + H+ + NADH <=> (S)-3-Hydroxyoctanoyl-CoA + NAD+  (cytosol)
   Genes: WP_040683809.1

12. 3-hydroxyacyl-CoA dehydratase (3-hydroxyoctanoyl-CoA), EC 4.2.1.74
   (S)-3-Hydroxyoctanoyl-CoA <=> H2O + Trans-Oct-2-enoyl-CoA  (cytosol)
   Genes: WP_018663532.1

13. Acyl-CoA dehydrogenase (octanoyl-CoA), EC 1.3.99.3
   FAD + Octanoyl-CoA (n-C8:0CoA) <=> FADH2 + Trans-Oct-2-enoyl-CoA  (cytosol)

14. 3-hydroxyacyl-CoA dehydrogenase (3-oxooctanoyl-CoA), EC 1.1.1.35
   (S)-3-Hydroxyoctanoyl-CoA + NAD+ => 3-Oxooctanoyl-CoA + H+ + NADH  (cytosol)
   Genes: WP_018661297.1

15. Acetyl-CoA carboxylase, EC 6.4.1.2
   Acetyl-CoA + ATP + Bicarbonate => ADP + H+ + Malonyl-CoA + Phosphate  (cytosol)
   Genes: WP_018663603.1 and WP_018663605.1 and WP_040684021.1 and WP_084739363.1

16. Malonyl-CoA-ACP transacylase, EC 2.3.1.86
   Acyl carrier protein + Malonyl-CoA <=> CoA + Malonyl-[acyl-carrier protein]  (cytosol)
   Genes: WP_018661509.1 and WP_018663611.1

17. Beta-ketoacyl-ACP synthase, EC 2.3.1.86
   Acetyl-ACP + H+ + Malonyl-[acyl-carrier protein] => Acyl carrier protein + Acetoacetyl-ACP + CO2  (cytosol)
   Genes: WP_018663609.1

18. Acetyl-CoA ACP transacylase, EC 2.3.1.86
   Acyl carrier protein + Acetyl-CoA <=> Acetyl-ACP + CoA  (cytosol)
   Genes: WP_018661509.1 and WP_018663616.1

19. Beta-ketoacyl-ACP synthase (2), EC 2.3.1.180
   Acetyl-CoA + H+ + Malonyl-[acyl-carrier protein] => Acetoacetyl-ACP + CO2 + CoA  (cytosol)
   Genes: WP_018663616.1

20. 3-cis-2-trans-enoyl-CoA isomerase, EC 5.3.3.8
   Tetradecenoyl-CoA (n-C14:1CoA) <=> Trans-Tetradec-2-enoyl-CoA  (cytosol)
   Genes: WP_018661297.1 or WP_018663532.1

21. 3-hydroxyacyl-CoA dehydratase (3-hydroxytetradecanoyl-CoA), EC 4.2.1.74
   (S)-3-Hydroxytetradecanoyl-CoA <=> H2O + Trans-Tetradec-2-enoyl-CoA  (cytosol)
   Genes: WP_018663532.1

22. 3-cis-2-trans-enoyl-CoA isomerase, EC 5.3.3.8
   Hexadecenoyl-CoA (n-C16:1CoA) <=> Trans-Hexadec-2-enoyl-CoA  (cytosol)
   Genes: WP_018661297.1 or WP_018663532.1

23. 3-hydroxyacyl-CoA dehydratase (3-hydroxyhexadecanoyl-CoA), EC 4.2.1.74
   (S)-3-Hydroxyhexadecanoyl-CoA <=> H2O + Trans-Hexadec-2-enoyl-CoA  (cytosol)
   Genes: WP_018663532.1

24. 3-cis-2-trans-enoyl-CoA isomerase, EC 5.3.3.8
   Octadecenoyl-CoA (n-C18:1CoA) <=> Trans-Octadec-2-enoyl-CoA  (cytosol)
   Genes: WP_018661297.1 or WP_018663532.1

25. 3-hydroxyacyl-CoA dehydratase (3-hydroxyoctadecanoyl-CoA), EC 4.2.1.134
   (S)-3-Hydroxyoctadecanoyl-CoA <=> H2O + Trans-Octadec-2-enoyl-CoA  (cytosol)
   Genes: WP_018663532.1

26. 3-hydroxyacyl-CoA dehydratase (3-hydroxydecanoyl-CoA), EC 4.2.1.74
   (S)-3-Hydroxydecanoyl-CoA <=> Trans-Dec-2-enoyl-CoA + H2O  (cytosol)
   Genes: WP_018663532.1

27. 3-hydroxyacyl-CoA dehydrogenase (3-oxodecanoyl-CoA), EC 1.1.1.35
   3-Oxodecanoyl-CoA + H+ + NADH <=> (S)-3-Hydroxydecanoyl-CoA + NAD+  (cytosol)
   Genes: WP_040683809.1

28. 3-hydroxyacyl-CoA dehydrogenase (3-oxodecanoyl-CoA), EC 1.1.1.35
   (S)-3-Hydroxydecanoyl-CoA + NAD+ => 3-Oxodecanoyl-CoA + H+ + NADH  (cytosol)
   Genes: WP_018661297.1

29. 3-hydroxyacyl-CoA dehydrogenase (3-oxododecanoyl-CoA), EC 1.1.1.35
   3-Oxododecanoyl-CoA + H+ + NADH <=> (S)-3-Hydroxydodecanoyl-CoA + NAD+  (cytosol)
   Genes: WP_040683809.1

30. 3-hydroxyacyl-CoA dehydrogenase (3-oxododecanoyl-CoA), EC 1.1.1.35
   (S)-3-Hydroxydodecanoyl-CoA + NAD+ => 3-Oxododecanoyl-CoA + H+ + NADH  (cytosol)
   Genes: WP_018661297.1

31. 3-hydroxyacyl-CoA dehydrogenase (3-oxotetradecanoyl-CoA), EC 1.1.1.35
   3-Oxotetradecanoyl-CoA + H+ + NADH <=> (S)-3-Hydroxytetradecanoyl-CoA + NAD+  (cytosol)
   Genes: WP_040683809.1

32. 3-hydroxyacyl-CoA dehydrogenase (3-oxotetradecanoyl-CoA), EC 1.1.1.35
   (S)-3-Hydroxytetradecanoyl-CoA + NAD+ => 3-Oxotetradecanoyl-CoA + H+ + NADH  (cytosol)
   Genes: WP_018661297.1

33. 3-hydroxyacyl-CoA dehydrogenase (3-oxohexadecanoyl-CoA), EC 1.1.1.35
   3-Oxohexadecanoyl-CoA + H+ + NADH <=> (S)-3-Hydroxyhexadecanoyl-CoA + NAD+  (cytosol)
   Genes: WP_040683809.1

34. 3-hydroxyacyl-CoA dehydrogenase (3-oxohexadecanoyl-CoA), EC 1.1.1.35
   (S)-3-Hydroxyhexadecanoyl-CoA + NAD+ => 3-Oxohexadecanoyl-CoA + H+ + NADH  (cytosol)
   Genes: WP_018661297.1

35. 3-hydroxyacyl-CoA dehydrogenase (3-oxooctadecanoyl-CoA), peroxisomal, EC 1.1.1.35
   3-Oxooctadecanoyl-CoA + H+ + NADH <=> (S)-3-Hydroxyoctadecanoyl-CoA + NAD+  (cytosol)
   Genes: WP_040683809.1

36. 3-hydroxyacyl-CoA dehydrogenase (3-oxooctadecanoyl-CoA), EC 1.1.1.35
   (S)-3-Hydroxyoctadecanoyl-CoA + NAD+ => 3-Oxooctadecanoyl-CoA + H+ + NADH  (cytosol)
   Genes: WP_018661297.1

Subsystem: Membrane Lipid Metabolism